Organism: Physcomitrium patens
Source: MapMan bin assignment (MapMan store resource 542)

Genes assigned to this bin (2):
- pp3c20_5000v3.1
- pp3c21_10900v3.1

MapMan bin: Protein biosynthesis > aminoacyl-tRNA synthetase activities > aspartate-tRNA ligase
Identifier: 17.2.4
Parent bin: Protein biosynthesis > aminoacyl-tRNA synthetase activities
